Pathway: Selenocompound metabolism - Candidatus Sulfidibacterium hydrothermale
KEGG pathway shyr00450
Organism: Candidatus Sulfidibacterium hydrothermale (Prokaryotes > Bacteria > Bacteroidota > Sulfidibacterium)
The steps and any description are KEGG's general ones. This genome's genes are matched to them by orthology.
Class: Metabolism > Metabolism of other amino acids

Reactions:
* L-Selenocysteine => L-Alanine + Hydrogen selenide. L-Selenocysteine + Reduced acceptor <=> Hydrogen selenide + L-Alanine + Acceptor (R03599, EC 4.4.1.16). Catalysed by cysteine desulfurase / selenocysteine lyase: LA303_12045.
* Selenate => Adenylyl selenate. ATP + Selenate <=> Diphosphate + Adenylyl selenate (R04929, EC 2.7.7.4). Catalysed by bifunctional enzyme CysN/CysC: cysN (LA303_00230), cysN (LA303_00440); sulfate adenylyltransferase subunit 2: cysD (LA303_00445), cysD (LA303_01050).
* L-Selenocystathionine => Selenohomocysteine. L-Selenocystathionine + H2O <=> Selenohomocysteine + Ammonia + Pyruvate (R04941, EC 4.4.1.13). Catalysed by cysteine-S-conjugate beta-lyase: LA303_05045.
* Selenohomocysteine => L-Selenomethionine. Selenohomocysteine + 5-Methyltetrahydropteroyltri-L-glutamate <=> L-Selenomethionine + Tetrahydropteroyltri-L-glutamate (R09365, EC 2.1.1.13). Catalysed by 5-methyltetrahydrofolate--homocysteine methyltransferase: metH (LA303_00525).
* L-Selenomethionine => Methaneselenol. L-Selenomethionine + H2O <=> Methaneselenol + Ammonia + 2-Oxobutanoate (R04770, EC 4.4.1.11). Catalysed by methionine-gamma-lyase: LA303_06775, LA303_09385.
* L-Selenomethionine => Selenomethionyl-tRNA(Met). ATP + L-Selenomethionine + tRNA(Met) <=> AMP + Diphosphate + Selenomethionyl-tRNA(Met) (R04773, EC 6.1.1.10). Catalysed by methionyl-tRNA synthetase: metG (LA303_01100).
* Selenate => Selenite. Selenite + H2O + Ferricytochrome c <=> Selenate + Ferrocytochrome c (R07229, EC 1.97.1.9). Catalysed by putative selenate reductase: ygfK (LA303_00175).
* Selenite => Hydrogen selenide. Hydrogen selenide + 3 NADP+ + 3 H2O <=> Selenite + 3 NADPH + 5 H+ (R03596, EC 1.8.1.9). Catalysed by thioredoxin reductase (NADPH): LA303_06170, trxB (LA303_12255).
* Methylselenic acid => Methaneselenol. 2 NADPH + 2 H+ + Methylselenic acid <=> 2 NADP+ + 2 H2O + Methaneselenol (R09372, EC 1.8.1.9). Catalysed by thioredoxin reductase (NADPH): LA303_06170, trxB.
